A KEGG organism pathway
Organism: Edwardsiella anguillarum (Prokaryotes > Bacteria > Enterobacteria > Edwardsiella)
Derived from the reference map by orthology, which does not show that the pathway is active here.

[Reactions]
Digalactosylceramide => Galactosylceramide. Digalactosylceramide + H2O <=> Galactosylceramide + D-Galactose (R04019, EC 3.2.1.22). Catalysed by alpha-galactosidase: melA (ETEE_3997), melA (ETEE_1245).
Sulfatide => Galactosylceramide. Sulfatide + H2O <=> Galactosylceramide + Sulfate (R04856, EC 3.1.6.1). Catalysed by arylsulfatase: ETEE_3380.
Gangliotriaosylceramide-II3 sulfate => Lactosylceramide sulfate. Gangliotriaosylceramide-II3 sulfate + H2O <=> Lactosylceramide sulfate + N-Acetyl-D-galactosamine (R12963, EC 3.2.1.52). Catalysed by hexosaminidase: ETEE_0709.
GM4 => Galactosylceramide. Galactosylceramide + N-Acetylneuraminate <=> GM4 + H2O (R04018, EC 3.2.1.18). Catalysed by sialidase-1: ETEE_3198.
Globoside => alpha-D-Galactosyl-(1->4)-beta-D-galactosyl-(1->4)-beta-D-glucosyl-(1<->1)-ceramide. alpha-D-Galactosyl-(1->4)-beta-D-galactosyl-(1->4)-beta-D-glucosyl-(1<->1)-ceramide + N-Acetyl-D-galactosamine <=> Globoside + H2O (R04184, EC 3.2.1.52). Catalysed by hexosaminidase: ETEE_0709.
alpha-D-Galactosyl-(1->4)-beta-D-galactosyl-(1->4)-beta-D-glucosyl-(1<->1)-ceramide => Lactosylceramide. alpha-D-Galactosyl-(1->4)-beta-D-galactosyl-(1->4)-beta-D-glucosyl-(1<->1)-ceramide + H2O <=> D-Galactose + Lactosylceramide (R03618, EC 3.2.1.22). Catalysed by alpha-galactosidase: melA.
N-Acetyl-D-galactosaminyl-(N-acetylneuraminyl)-D-galactosyl-D-glucosylceramide => GM3. N-Acetyl-D-galactosaminyl-(N-acetylneuraminyl)-D-galactosyl-D-glucosylceramide + H2O <=> GM3 + N-Acetyl-D-galactosamine (R04586, EC 3.2.1.52). Catalysed by hexosaminidase: ETEE_0709.
GM3 => Lactosylceramide. Lactosylceramide + N-Acetylneuraminate <=> GM3 + H2O (R03491, EC 3.2.1.18). Catalysed by sialidase-1: ETEE_3198.
GA2 => Lactosylceramide. GA2 + H2O <=> Lactosylceramide + N-Acetyl-D-galactosamine (R03492, EC 3.2.1.52). Catalysed by hexosaminidase: ETEE_0709.

The pathway described above: Sphingolipid metabolism - Edwardsiella anguillarum
KEGG pathway ete00600
Class: Metabolism > Lipid metabolism
